Organism: Eucalyptus grandis

Inferred computationally, by protein orthology, from the curated rice pathway; names of forms and residue numbers follow that pathway's proteins.

Steps (the source gives no order):

Step 1. 4,8,13-trimethylhexadeca-heptaenedial biosynthesis from lycopene
Equation: trans-lycopene + O2 => pseudoionone + 4,8,13-trimethylhexadeca-heptaenedial
Takes place in: plastid stroma
Where:
  trans-lycopene = lycopene

Step 2. 4,9,13-trimethyltetradeca-2,4,6,8,10,12-hexaene-1,14-dial biosynthesis from lycopene
Equation: trans-lycopene + O2 => pseudoionone + 4,9,13-trimethyltetradeca-2,4,6,8,10,12-hexaene-1,14-dial
Takes place in: plastid stroma

Step 3. 4,9-dimethyldodeca-2,4,6,8,10-pentaene-1,12-dial biosynthesis from lycopene
Equation: trans-lycopene + O2 => pseudoionone + 4,9-dimethyldodeca-2,4,6,8,10-pentaene-1,12-dial
Takes place in: plastid stroma
Catalyst: Homologues of CCD1 [cytosol], carotenoid dioxygenase activity
Where:
  4,9-dimethyldodeca-2,4,6,8,10-pentaene-1,12-dial = 4,9-dimethyldodeca-2,4,6,8,10-pentaenedial
  Homologues of CCD1 = any of LOC104454652, LOC104454639

Genes (2): LOC104454639, LOC104454652

Pathway: Lycopene catabolism
Plant Reactome R-EGR-9609352; GO: lycopene catabolic process (GO:1901176)

Parent pathway: Secondary metabolism